DTDP-L-rhamnose biosynthesis in Lachnoanaerobaculum orale

Class: Carbohydrate biosynthesis. Proteins placed by automatic annotation (unreviewed entries).

Member: dTDP-4-dehydrorhamnose 3,5-epimerase (EC 5.1.3.13). Genes: rfbC (EHW90_12580, A0A3P3PZF8)
  dTDP-4-dehydro-6-deoxy-alpha-D-glucose = dTDP-4-dehydro-beta-L-rhamnose [RHEA:16969]
Other members. Genes: rfbD (EHW90_10425, A0A3P3PZ75)
